Organism: Brachypodium distachyon
Source: MapMan bin assignment (PLAZA 5.0)

Component (2):
- Bradi4g45300
- LOC100836738 (protein TONNEAU 1a)

Component (2):
LOC100845831, LOC100840496

Catalytic component (5):
LOC100821821 LOC100830600 LOC100829341 LOC100829134 LOC100827255

Scaffolding component (2):
LOC100831472, LOC100846752

Regulatory component TON2/FASS (1):
LOC100824191

MapMan bin: Cell cycle organisation > cytokinesis > preprophase microtubule organization > TON1-TRM-PP2A (TTP) preprophase band formation complex
Identifier: 13.4.1.2
Parent bin: Cell cycle organisation > cytokinesis > preprophase microtubule organization
Child terms with annotated genes: Cell cycle organisation > cytokinesis > preprophase microtubule organization > TON1-TRM-PP2A (TTP) preprophase band formation complex > component TON1 (2); Cell cycle organisation > cytokinesis > preprophase microtubule organization > TON1-TRM-PP2A (TTP) preprophase band formation complex > component TRM (2); Cell cycle organisation > cytokinesis > preprophase microtubule organization > TON1-TRM-PP2A (TTP) preprophase band formation complex > catalytic component PP2A-phosphatase (5); Cell cycle organisation > cytokinesis > preprophase microtubule organization > TON1-TRM-PP2A (TTP) preprophase band formation complex > scaffolding component PP2A-phosphatase (2); Cell cycle organisation > cytokinesis > preprophase microtubule organization > TON1-TRM-PP2A (TTP) preprophase band formation complex > PP2A-phosphatase regulatory component TON2/FASS (1)
